2-deoxy-D-ribose 1-phosphate degradation in Flaviflexus salsibiostraticola

Class: Carbohydrate degradation. Proteins placed by automatic annotation (unreviewed entries).

Sub-pathway: D-glyceraldehyde 3-phosphate and acetaldehyde from 2-deoxy-alpha-D-ribose 1-phosphate
Step 2 of 2: deoxyribose-phosphate aldolase (EC 4.1.2.4). Genes: deoC (EJO69_06420, A0A3Q8WU49)
  2-deoxy-D-ribose 5-phosphate = D-glyceraldehyde 3-phosphate + acetaldehyde [RHEA:12821]
